Glycine and Serine Metabolism in Amycolatopsis jejuensis NRRL B 24427
Subsystem of EMBL GEMs Amycolatopsis jejuensis NRRL B 24427, a genome-scale metabolic model of Amycolatopsis jejuensis NRRL B 24427. It holds 10 reactions and 19 genes.
The model file names no subsystems; reactions are grouped by the subsystem or pathway that their identifiers have in BiGG, VMH, KEGG or MetaCyc, so a group may be only a fragment of its pathway.

1. D-serine dehydrogenase (DSERDHr)
   NADP+ + D-Serine <-> 2-Aminomalonate semialdehyde + H+ + NADPH  (cytosol)
   Genes: WP_033292296.1

2. L-serine dehydrogenase (LSERDHr), EC 1.1.1.276
   NADP+ + L-Serine <-> 2-Aminomalonate semialdehyde + H+ + NADPH  (cytosol)
   Genes: WP_033292296.1 or WP_033292496.1

3. Glycerate kinase (GLYCK2), EC 2.7.1.31
   ATP + (R)-Glycerate -> D-Glycerate 2-phosphate + ADP + H+  (cytosol)
   Genes: WP_033294268.1

4. Phosphoglycerate dehydrogenase (PGCD), EC 1.1.1.95
   3-Phospho-D-glycerate + NAD+ -> 3-Phosphohydroxypyruvate + H+ + NADH  (cytosol)
   Genes: WP_033291998.1 or WP_033292032.1 or WP_084145714.1

5. Phosphoserine transaminase (PSERT), EC 2.6.1.52
   3-Phosphohydroxypyruvate + L-Glutamate -> 2-Oxoglutarate + O-Phospho-L-serine  (cytosol)
   Genes: WP_033295738.1

6. Phosphoserine phosphatase (L-serine) (PSP_L), EC 3.1.3.3
   H2O + O-Phospho-L-serine -> Phosphate + L-Serine  (cytosol)
   Genes: WP_033288458.1 or WP_084145061.1

7. Glycine hydroxymethyltransferase, reversible (GHMT2r), EC 2.1.2.1
   L-Serine + 5,6,7,8-Tetrahydrofolate <-> Glycine + H2O + 5,10-Methylenetetrahydrofolate  (cytosol)
   Genes: WP_033292899.1 or WP_033295289.1

8. Glycine C-acetyltransferase (GLYAT), EC 2.3.1.37
   Acetyl-CoA + Glycine <-> L-2-Amino-3-oxobutanoate + CoA  (cytosol)
   Genes: WP_033288035.1 or WP_084144771.1

9. L-serine deaminase (SERD_L), EC 4.3.1.19
   L-Serine -> Ammonium + Pyruvate  (cytosol)
   Genes: WP_033290951.1 or WP_033293747.1 or WP_033294461.1 or WP_033295291.1

10. L-threonine dehydrogenase (THRD), EC 1.1.1.103
   NAD+ + L-Threonine -> L-2-Amino-3-oxobutanoate + H+ + NADH  (cytosol)
   Genes: WP_033287860.1 or WP_033295653.1